# Coenzyme metabolism > lipoic acid biosynthesis

Organism: Lonicera japonica
Source: MapMan bin assignment (PLAZA 5.0)

Coenzyme metabolism > lipoic acid biosynthesis > lipoate synthase (1):
Lj8A115T59

Coenzyme metabolism > lipoic acid biosynthesis > lipoyltransferase (4):
Lj1P433T23, Lj1P432T20, Lj1P433T22, Lj1A1064T34

Identifier: 7.15
Parent bin: Coenzyme metabolism
Child terms with annotated genes: Coenzyme metabolism > lipoic acid biosynthesis > lipoate synthase (1); Coenzyme metabolism > lipoic acid biosynthesis > lipoyltransferase (4)
